MapMan bin: RNA biosynthesis > transcriptional regulation > C2C2 transcription factor superfamily > transcription factor (BBX-CO)
Species: Quercus lobata
Database: MapMan bin assignment (PLAZA 5.0)
Identifier: 15.5.1.2
Parent bin: RNA biosynthesis > transcriptional regulation > C2C2 transcription factor superfamily

Genes assigned to this bin (15):
- COL2 (CONSTANS-like 2)
- LOC115976538 (CCT motif family protein)
- LOC115971668 (B-box type zinc finger protein with CCT domain-containing protein)
- LOC115990501 (zinc finger protein CONSTANS-LIKE 16-like)
- COL5 (CONSTANS-like 5)
- CIA2 (chloroplast import apparatus 2)
- QL02p054488
- QL02p070168
- COL3 (CONSTANS-like 3)
- QL01p040049
- BBX16 (B-box type zinc finger protein with CCT domain-containing protein)
- LOC115955129 (putative zinc finger protein CONSTANS-LIKE 11)
- LOC115982113 (zinc finger protein CONSTANS-LIKE 15-like)
- QL04p067001
- BBX27 (B-box zinc finger family protein)
